MapMan bin: Chromatin organisation > organelle machinery > plastid nucleoid-associated activities > regulatory protein (TCP34)
Species: Brachypodium distachyon
Database: MapMan bin assignment (PLAZA 5.0)
Identifier: 12.6.2.2
Parent bin: Chromatin organisation > organelle machinery > plastid nucleoid-associated activities

Genes assigned to this bin (1):
- LOC100824440 (uncharacterized LOC100824440)
